One subsystem of Gut microbiome atlas model msp_1843, a genome-scale metabolic model of unclassified Bacteroides (metagenomic species pangenome msp_1843): 8 reactions.
The model file names no subsystems; reactions are grouped by the subsystem or pathway that their identifiers have in BiGG, VMH, KEGG or MetaCyc, so a group may be only a fragment of its pathway.

reaction | equation | compartment | EC | gene rule | PMID
ATP:pyridoxal 5'-phosphotransferase | ATP + Pyridoxal → ADP + Pyridoxal phosphate | cytosol | 2.7.1.35 | - | -
Pyridoxine:NADP+ 4-oxidoreductase | NADPH + H+ + Pyridoxal → NADP + Pyridoxol | cytosol | 1.1.1.65 | - | -
ATP:pyridoxal 5'-phosphotransferase | ATP + Pyridoxol → ADP + Pyridoxine phosphate | cytosol | 2.7.1.35 | - | -
ATP:pyridoxal 5'-phosphotransferase | ATP + PM → ADP + Pyridoxamine phosphate | cytosol | 2.7.1.35 | - | -
O-Phospho-4-hydroxy-L-threonine:2-oxoglutarate aminotransferase | 2-Oxoglutarate + 4-(Phosphonooxy)-threonine ⇌ L-Glutamate + 2-Oxo-3-hydroxy-4-phosphobutanoate | cytosol | 2.6.1.52 | - | -
NAD-dependent threonine 4-phosphate dehydrogenase | NAD + 4-(Phosphonooxy)-threonine ⇌ NADH + H+ + 2-Amino-3-oxo-4-phosphonooxybutyrate | cytosol | 1.1.1.262 | - | -
rxn05116 | H+ + 2-Amino-3-oxo-4-phosphonooxybutyrate → CO2 + 3-Amino-2-oxopropyl phosphate | cytosol | - | - | -
pyridoxine 5'-phosphate synthase | 1-deoxy-D-xylulose5-phosphate + 3-Amino-2-oxopropyl phosphate → 2 H2O + Phosphate + 2 H+ + Pyridoxine phosphate | cytosol | 2.6.99.2 | - | -

Subsystem: Vitamin B6 metabolism